Galactose metabolism in Atopobium rimae ATCC 49626
Subsystem of AGORA2 Atopobium rimae ATCC 49626, a genome-scale metabolic model of Atopobium rimae ATCC 49626, version 2.01. It holds 5 reactions and 5 genes.

1. UTP-Glucose-1-Phosphate Uridylyltransferase (GALU), EC 2.7.7.9
   D-Glucose 1-phosphate + H+ + UTP ⇌ Diphosphate + UDPglucose  (cytosol)
   Genes: g.2245.peg.107

2. UDPglucose 4-Epimerase (UDPG4E), EC 5.1.3.2
   UDPglucose ⇌ UDP-D-galactose(2-)  (cytosol)
   Genes: g.2245.peg.1049

3. Galactose-1-Phosphate Uridylyltransferase (GALT), EC 2.7.7.10, 2.7.7.64
   D-galactopyranose 1-phosphate + H+ + UTP ⇌ Diphosphate + UDP-D-galactose(2-)  (cytosol)
   Genes: g.2245.peg.562

4. b-galactosidase (LACZ), EC 3.2.1.23
   H2O + Lactose → D-Galactose + D-glucose  (cytosol)
   Genes: g.2245.peg.165 or g.2245.peg.165

5. Galactokinase (GALK), EC 2.7.1.6
   ATP + D-Galactose → ADP + D-galactopyranose 1-phosphate + H+  (cytosol)
   Genes: g.2245.peg.815

Genes: g.2245.peg.815, g.2245.peg.562, g.2245.peg.107, g.2245.peg.165, g.2245.peg.1049